A KEGG organism pathway
Organism: Lacticaseibacillus huelsenbergensis (Prokaryotes > Bacteria > Bacilli > Lacticaseibacillus)
The steps and any description are KEGG's general ones. This genome's genes are matched to them by orthology.
Only part of this genome's gene assignments is listed here.

[Reactions]
Riboflavin => FMN. ATP + Riboflavin <=> ADP + FMN (R00549, EC 2.7.1.26). Catalysed by riboflavin kinase / FMN adenylyltransferase: ribF (LHUE1_002605).
FMN => FAD. ATP + FMN <=> Diphosphate + FAD (R00161, EC 2.7.7.2). Catalysed by riboflavin kinase / FMN adenylyltransferase: ribF.

Name of this pathway: Riboflavin metabolism - Lacticaseibacillus huelsenbergensis
KEGG pathway lhn00740
Class: Metabolism > Metabolism of cofactors and vitamins
